Selenocompound metabolism - Babylonia areolata (ivory shell)
KEGG pathway barl00450
Organism: Babylonia areolata (ivory shell) (Eukaryotes > Animals > other Protostomes > Mollusks)
The steps and any description are KEGG's general ones. This genome's genes are matched to them by orthology.
Only part of this genome's gene assignments is listed here.
Class: Metabolism > Metabolism of other amino acids

Reactions:
* L-Selenocysteine => L-Alanine + Hydrogen selenide. L-Selenocysteine + Reduced acceptor <=> Hydrogen selenide + L-Alanine + Acceptor (R03599, EC 4.4.1.16). Catalysed by selenocysteine lyase: 143289092.
* Hydrogen selenide => Selenophosphoric acid. ATP + Hydrogen selenide + H2O <=> AMP + Selenophosphoric acid + Orthophosphate (R03595, EC 2.7.9.3). Catalysed by selenide, water dikinase: 143299709.
* O-Phosphoseryl-tRNA(Sec) + Selenophosphoric acid => L-Selenocysteinyl-tRNA(Sec). O-Phosphoseryl-tRNA(Sec) + Selenophosphoric acid + H2O <=> L-Selenocysteinyl-tRNA(Sec) + 2 Orthophosphate (R08224, EC 2.9.1.2). Catalysed by O-phospho-L-seryl-tRNASec:L-selenocysteinyl-tRNA synthase: 143298465.
* Se-Methyl-L-selenocysteine => Methaneselenol. Se-Methyl-L-selenocysteine + H2O <=> Pyruvate + Ammonia + Methaneselenol (R09366, EC 4.4.1.13). Catalysed by kynurenine---oxoglutarate transaminase / cysteine-S-conjugate beta-lyase / glutamine---phenylpyruvate transaminase: 143275890.
* Se-Methyl-L-selenocysteine => Methylselenopyruvate. Se-Methyl-L-selenocysteine + 4-Methylthio-2-oxobutanoic acid <=> Methylselenopyruvate + L-Methionine (R09373, EC 2.6.1.-). Catalysed by kynurenine---oxoglutarate transaminase / cysteine-S-conjugate beta-lyase / glutamine---phenylpyruvate transaminase: 143275890.
* L-Selenocystathionine => Selenohomocysteine. L-Selenocystathionine + H2O <=> Selenohomocysteine + Ammonia + Pyruvate (R04941, EC 4.4.1.13). Catalysed by kynurenine---oxoglutarate transaminase / cysteine-S-conjugate beta-lyase / glutamine---phenylpyruvate transaminase: 143275890.
* Selenohomocysteine => L-Selenomethionine. Selenohomocysteine + 5-Methyltetrahydropteroyltri-L-glutamate <=> L-Selenomethionine + Tetrahydropteroyltri-L-glutamate (R09365, EC 2.1.1.13). Catalysed by 5-methyltetrahydrofolate--homocysteine methyltransferase: 143280954.
* L-Seryl-tRNA(Sec) => O-Phosphoseryl-tRNA(Sec). L-Seryl-tRNA(Sec) + ATP <=> O-Phosphoseryl-tRNA(Sec) + ADP (R08223, EC 2.7.1.164). Catalysed by O-phosphoseryl-tRNA(Sec) kinase: 143293793.
